# Platelet activation - Apodemus sylvaticus (European woodmouse)
KEGG pathway asyl04611
Organism: Apodemus sylvaticus (European woodmouse) (Eukaryotes > Animals > Mammals > Rodents)
Genes are placed on KEGG's reference pathway by orthology. The organism may not use every step.
Class: Organismal Systems > Immune system

[Interactions and regulation (reference wiring, genes placed by orthology)]
- Thromboxane A2 activates Tbxa2r.
- Tbxa2r activates Gna13 and 127689275 [GNAQ].
- Gna13 activates Arhgef1/Arhgef12.
- Arhgef1/Arhgef12 activates Rhoa/127678704 [RHOA].
- Rhoa/127678704 [RHOA] activates Rock1/Rock2.
- Rock1/Rock2 activates Ppp1cc group (Ppp1cc, Ppp1cb, Ppp1ca, Ppp1r12a) by phosphorylation.
- Ppp1cc group activates 127692091 [MYL12]/127692092 [MYL12] by dephosphorylation.
- 127689275 [GNAQ] activates Plcb2 group (Plcb2, Plcb1, Plcb4, Plcb3).
- Plcb2 group activates D-myo-Inositol 1,4,5-trisphosphate and Diacylglycerol.
- D-myo-Inositol 1,4,5-trisphosphate activates Itpr1/Itpr2/Itpr3.
- Diacylglycerol activates Prkcz/Prkci and Rasgrp1/Rasgrp2.
- Rasgrp1/Rasgrp2 activates Rap1a/Rap1b.
- Rasgrp1/Rasgrp2 indirectly activates Pla2g4e group (Pla2g4e, Pla2g4d, Pla2g4f, Pla2g4b, Pla2g4a).
- Rap1a/Rap1b activates Apbb1ip.
- Apbb1ip activates Tln1/Tln2.
- Tln1/Tln2 activates Itga2b/Itgb3.
- Itga2b/Itgb3 activates Gna13.
- Itga2b/Itgb3 binds Fga/Fgb/Fgg.
- Gna13 activates Src.
- Src activates Arhgap35 by phosphorylation.
- Arhgap35 inhibits Rhoa/127678704 [RHOA].
- Pla2g4e group activates Arachidonate.
- Prkcz/Prkci activates Rap1a/Rap1b.
- F2 activates F2r/F2rl3.
- F2r/F2rl3 activates Gna13 and 127689275 [GNAQ].
- Stim1 indirectly activates Orai1.
- ADP activates P2ry1 and P2ry12.
- P2ry1 activates 127689275 [GNAQ].
- P2ry12 activates Gnai1/Gnai3/Gnai2.
- Gnai1/Gnai3/Gnai2 activates Pik3cg/Pik3r5/Pik3r6.
- Gnai1/Gnai3/Gnai2 inhibits Adcy1 group (Adcy1, Adcy2, Adcy3, Adcy4, Adcy5, Adcy6, Adcy7, Adcy8, Adcy9).
- Adcy1 group activates 3',5'-Cyclic AMP.
- 3',5'-Cyclic AMP inhibits Itpr1/Itpr2/Itpr3.
- 3',5'-Cyclic AMP activates Prkaca/Prkacb.
- Prkaca/Prkacb activates Vasp by phosphorylation.
- Vasp activates Actb/Actg1.
- Actb/Actg1 activates Itga2b/Itgb3.
- Calcium cation activates Mylk4/Mylk/Mylk2 and Rasgrp1/Rasgrp2.
- Mylk4/Mylk/Mylk2 activates 127692091 [MYL12]/127692092 [MYL12] by phosphorylation.
- Fermt3 activates Itga2b/Itgb3.
- Col1a2/Col1a1/Col3a1 activates 127674415 [GP6] and Itga2/Itgb1.
- 127674415 [GP6] binds Lyn, Fyn and Fcer1g.
- Fcer1g binds Syk.
- Fcer1g activates Pik3cd group (Pik3cd, Pik3ca, Pik3cb, Pik3r1, Pik3r2, Pik3r3).
- Pik3cd group indirectly activates the complex of Lcp2 + Btk + Plcg2 and Akt2/Akt1/Akt3.
- Akt2/Akt1/Akt3 activates Nos3 by phosphorylation.
- Nos3 activates Nitric oxide.
- Nitric oxide activates Gucy1a1/Gucy1b1/127691427 [GUCY1B].
- Gucy1a1/Gucy1b1/127691427 [GUCY1B] activates 3',5'-Cyclic GMP.
- 3',5'-Cyclic GMP activates Prkg1/Prkg2.
- Prkg1/Prkg2 activates Mapk12 group (Mapk12, Mapk11, Mapk14, Mapk13).
- Mapk12 group activates Mapk1/Mapk3.
- Mapk1/Mapk3 indirectly activates Pla2g4e group.
- Fyn activates Fcer1g by phosphorylation.
- Lyn activates Fcer1g by phosphorylation.
- Itga2/Itgb1 activates Pik3cd group.
- Prostaglandin I2 activates Ptgir.
- Ptgir activates 127684725 [GNAS]/127686338 [GNAS]/127686341 [GNAS].
- 127684725 [GNAS]/127686338 [GNAS]/127686341 [GNAS] activates Adcy1 group.
- Phosphatidylinositol-3,4,5-trisphosphate activates Rasgrp1/Rasgrp2 and Akt2/Akt1/Akt3.
- Syk activates Plcg2.
- Plcg2 activates D-myo-Inositol 1,4,5-trisphosphate and Diacylglycerol.
- Adamts13 inhibits Vwf.
- Vwf activates the complex of Gp1ba/127691198 [GP1BA] + Gp1bb + Gp9 + Gp5.
- The complex of Gp1ba/127691198 [GP1BA] + Gp1bb + Gp9 + Gp5 binds Lyn.
- The complex of Gp1ba/127691198 [GP1BA] + Gp1bb + Gp9 + Gp5 activates Pik3cd group.
- Ptgs1 activates Prostaglandin H2 and Prostaglandin G2.
- Tbxas1 activates Thromboxane A2.

[Genes]
- Ptgs1 (127685300): prostaglandin-endoperoxide synthase 1 [K00509; EC 1.14.99.1]
- Mylk4 (127664809): myosin-light-chain kinase [K00907; EC 2.7.11.18]
- Mylk (127666356): myosin-light-chain kinase [K00907; EC 2.7.11.18]
- Mylk2 (127684649): myosin-light-chain kinase [K00907; EC 2.7.11.18]
- Pik3cd (127681686): phosphatidylinositol-4,5-bisphosphate 3-kinase catalytic subunit alpha/beta/delta [K00922; EC 2.7.1.153]
- Pik3ca (127683433): phosphatidylinositol-4,5-bisphosphate 3-kinase catalytic subunit alpha/beta/delta [K00922; EC 2.7.1.153]
- Pik3cb (127689538): phosphatidylinositol-4,5-bisphosphate 3-kinase catalytic subunit alpha/beta/delta [K00922; EC 2.7.1.153]
- F2 (127684452): (RefSeq) prothrombin [K01313; EC 3.4.21.5]
- Tbxas1 (127678496): thromboxane-A synthase [K01832; EC 5.3.99.5]
- Pik3r1 (127667050): phosphoinositide-3-kinase regulatory subunit alpha/beta/delta [K02649]
- Pik3r2 (127668454): phosphoinositide-3-kinase regulatory subunit alpha/beta/delta [K02649]
- Pik3r3 (127681120): phosphoinositide-3-kinase regulatory subunit alpha/beta/delta [K02649]
- Vwf (127679227): (RefSeq) LOW QUALITY PROTEIN: von Willebrand factor [K03900]
- Fga (127683220): (RefSeq) fibrinogen alpha chain [K03903]
- Fgb (127683223): (RefSeq) fibrinogen beta chain [K03904]
- Fgg (127683228): (RefSeq) fibrinogen gamma chain [K03905]
- F2r (127666843): (RefSeq) proteinase-activated receptor 1 [K03914]
- F2rl3 (127668770): (RefSeq) proteinase-activated receptor 4 [K04236]
- Ptgir (127676287): (RefSeq) prostacyclin receptor [K04263]
- Tbxa2r (127670448): (RefSeq) thromboxane A2 receptor isoform X1 [K04264]
- P2ry1 (127683305): (RefSeq) P2Y purinoceptor 1 [K04270]
- P2ry12 (127683318): (RefSeq) P2Y purinoceptor 12 [K04298]
- Prkaca (127671704): (RefSeq) cAMP-dependent protein kinase catalytic subunit alpha [K04345; EC 2.7.11.11]
- Prkacb (127682569): (RefSeq) cAMP-dependent protein kinase catalytic subunit beta isoform X1 [K04345; EC 2.7.11.11]
- Rasgrp1 (127685727): RAS guanyl-releasing protein 1 [K04350]
- Rap1a (127682851): (RefSeq) ras-related protein Rap-1A isoform X1 [K04353]
- Mapk1 (127665757): (RefSeq) mitogen-activated protein kinase 1 [K04371; EC 2.7.11.24]
- Mapk3 (127696363): (RefSeq) mitogen-activated protein kinase 3 [K04371; EC 2.7.11.24]
- Mapk12 (127667557): p38 MAP kinase [K04441; EC 2.7.11.24]
- Mapk11 (127667558): p38 MAP kinase [K04441; EC 2.7.11.24]
- Mapk14 (127669916): p38 MAP kinase [K04441; EC 2.7.11.24]
- Mapk13 (127669983): p38 MAP kinase [K04441; EC 2.7.11.24]
- Akt2 (127672764): RAC serine/threonine-protein kinase [K04456; EC 2.7.11.1]
- Akt1 (127686902): RAC serine/threonine-protein kinase [K04456; EC 2.7.11.1]
- Akt3 (127697194): RAC serine/threonine-protein kinase [K04456; EC 2.7.11.1]
- 127678704: transforming protein RhoA-like [K04513]
- Rhoa (127688540): (RefSeq) transforming protein RhoA [K04513]
- Rock1 (127698095): (RefSeq) rho-associated protein kinase 1 isoform X1 [K04514; EC 2.7.11.39]
- Gnai1 (127678282): (RefSeq) guanine nucleotide-binding protein G(i) subunit alpha-1 [K04630]
- Gnai3 (127682810): (RefSeq) guanine nucleotide-binding protein G(i) subunit alpha-3 [K04630]
- Gnai2 (127688565): (RefSeq) guanine nucleotide-binding protein G(i) subunit alpha-2 [K04630]
- 127684725: neuroendocrine secretory protein 55 [K04632]
- 127686338: guanine nucleotide-binding protein G(s) subunit alpha isoforms XLas [K04632]
- 127686341: guanine nucleotide-binding protein G(s) subunit alpha isoform X1 [K04632]
- 127689275: guanine nucleotide-binding protein G(q) subunit alpha [K04634]
- Gna13 (127693528): (RefSeq) guanine nucleotide-binding protein subunit alpha-13 isoform X1 [K04639]
- Itpr1 (127679010): inositol 1,4,5-triphosphate receptor type 1 [K04958]
- Itpr2 (127679408): inositol 1,4,5-triphosphate receptor type 2 [K04959]
- Itpr3 (127670232): inositol 1,4,5-triphosphate receptor type 3 [K04960]
- Actb (127672380): (RefSeq) actin, cytoplasmic 1 [K05692]
- Actg1 (127693448): (RefSeq) actin, cytoplasmic 2 [K05692]
- Fyn (127669506): tyrosine-protein kinase Fyn [K05703; EC 2.7.10.2]
- Src (127686172): tyrosine-protein kinase Src [K05704; EC 2.7.10.2]
- Itgb1 (127672031): (RefSeq) integrin beta-1 [K05719]
- Arhgap35 (127676297): glucocorticoid receptor DNA-binding factor 1 [K05732]
- Lyn (127680513): tyrosine-protein kinase Lyn [K05854; EC 2.7.10.2]
- Syk (127664684): spleen tyrosine kinase [K05855; EC 2.7.10.2]
- Plcb2 (127685738): phosphatidylinositol phospholipase C, beta [K05858; EC 3.1.4.11]
- Plcb1 (127685966): phosphatidylinositol phospholipase C, beta [K05858; EC 3.1.4.11]
- Plcb4 (127685968): phosphatidylinositol phospholipase C, beta [K05858; EC 3.1.4.11]
- Plcb3 (127691402): phosphatidylinositol phospholipase C, beta [K05858; EC 3.1.4.11]
- Plcg2 (127671978): phosphatidylinositol phospholipase C, gamma-2 [K05859; EC 3.1.4.11]
- Prkci (127683448): atypical protein kinase C iota type [K06069; EC 2.7.11.13]
- Col1a2 (127678336): collagen type I alpha [K06236]
- Col1a1 (127693858): collagen type I alpha [K06236]
- Gp5 (127665722): platelet glycoprotein V [K06260]
- 127691198: platelet glycoprotein Ib alpha chain [K06261]
- Gp1ba (127695083): platelet glycoprotein Ib alpha chain [K06261]
- Gp1bb (127665929): platelet glycoprotein Ib beta chain [K06262]
- Gp9 (127678909): platelet glycoprotein IX [K06263]
- 127674415: platelet glycoprotein VI [K06264]
- Ppp1cc (127672377): serine/threonine-protein phosphatase PP1 catalytic subunit [K06269; EC 3.1.3.16]
- Ppp1cb (127687567): serine/threonine-protein phosphatase PP1 catalytic subunit [K06269; EC 3.1.3.16]
- Ppp1ca (127693041): serine/threonine-protein phosphatase PP1 catalytic subunit [K06269; EC 3.1.3.16]
- Ppp1r12a (127671277): protein phosphatase 1 regulatory subunit 12A [K06270]
- Tln1 (127680714): (RefSeq) talin-1 [K06271]
- Tln2 (127688868): (RefSeq) talin-2 isoform X1 [K06271]
- Vasp (127675690): (RefSeq) vasodilator-stimulated phosphoprotein isoform X1 [K06274]
- Itga2b (127694710): (RefSeq) integrin alpha-IIb isoform X1 [K06476]
- Itga2 (127666819): (RefSeq) integrin alpha-2 [K06481]
- Itgb3 (127695333): (RefSeq) integrin beta-3 [K06493]
- Lcp2 (127693300): lymphocyte cytosolic protein 2 [K07361]
- Btk (127674917): Bruton agammaglobulinemia tyrosine kinase [K07370; EC 2.7.10.2]
- Prkg1 (127688542): cGMP-dependent protein kinase 1 [K07376; EC 2.7.11.12]
- Arhgef12 (127689198): Rho guanine nucleotide exchange factor 12 [K07532]
- Rap1b (127671189): (RefSeq) ras-related protein Rap-1b [K07836]
- Fcer1g (127697013): (RefSeq) high affinity immunoglobulin epsilon receptor subunit gamma [K07983]
- Adcy1 (127696442): adenylate cyclase 1 [K08041; EC 4.6.1.1]
- Adcy2 (127666926): adenylate cyclase 2 [K08042; EC 4.6.1.1]
- Adcy3 (127687495): adenylate cyclase 3 [K08043; EC 4.6.1.1]
- Adcy4 (127691508): adenylate cyclase 4 [K08044; EC 4.6.1.1]
- Adcy5 (127665838): adenylate cyclase 5 [K08045; EC 4.6.1.1]
- Adcy6 (127667497): adenylate cyclase 6 [K08046; EC 4.6.1.1]
- Adcy7 (127671874): adenylate cyclase 7 [K08047; EC 4.6.1.1]
- Adcy8 (127668054): adenylate cyclase 8 [K08048; EC 4.6.1.1]
- Adcy9 (127694074): adenylate cyclase 9 [K08049; EC 4.6.1.1]
- Snap23 (127685786): (RefSeq) synaptosomal-associated protein 23 [K08508]
- Vamp8 (127678775): vesicle-associated membrane protein 8 [K08512]
- Adamts13 (127685103): a disintegrin and metalloproteinase with thrombospondin motifs 13 [K08627; EC 3.4.24.87]
- Gucy1a1 (127683230): guanylate cyclase soluble subunit alpha [K12318; EC 4.6.1.2]
- Gucy1b1 (127683231): guanylate cyclase soluble subunit beta [K12319; EC 4.6.1.2]
- 127691427: guanylate cyclase soluble subunit beta [K12319; EC 4.6.1.2]
- Arhgef1 (127673379): Rho guanine nucleotide exchange factor 1 [K12330]
- Rasgrp2 (127691506): RAS guanyl-releasing protein 2 [K12361]
- 127692091: myosin regulatory light chain 12B [K12757]
- 127692092: myosin regulatory light chain RLC-A [K12757]
- Nos3 (127678225): nitric-oxide synthase, endothelial [K13242; EC 1.14.13.39]
- Orai1 (127672878): calcium release-activated calcium channel protein 1 [K16056]
- Stim1 (127664233): stromal interaction molecule 1 [K16059]
- Pla2g4e (127684557): cytosolic phospholipase A2 [K16342; EC 3.1.1.4]
- Pla2g4d (127684559): cytosolic phospholipase A2 [K16342; EC 3.1.1.4]
- Pla2g4f (127684560): cytosolic phospholipase A2 [K16342; EC 3.1.1.4]
- Pla2g4b (127685773): cytosolic phospholipase A2 [K16342; EC 3.1.1.4]
- Pla2g4a (127697488): cytosolic phospholipase A2 [K16342; EC 3.1.1.4]
- Fermt3 (127691253): (RefSeq) fermitin family homolog 3 [K17084]
- Rock2 (127687452): (RefSeq) rho-associated protein kinase 2 [K17388; EC 2.7.11.39]
- Apbb1ip (127664364): amyloid beta A4 precursor protein-binding family B member 1-interacting protein [K17704]
- Prkcz (127681765): atypical protein kinase C zeta type [K18952; EC 2.7.11.13]
- Prkg2 (127696065): cGMP-dependent protein kinase 2 [K19477; EC 2.7.11.12]
- Col3a1 (127692293): collagen type III alpha [K19720]
- Pik3cg (127687394): phosphatidylinositol-4,5-bisphosphate 3-kinase catalytic subunit gamma [K21289; EC 2.7.1.153]
- Pik3r5 (127693348): phosphoinositide-3-kinase regulatory subunit 5/6 [K21290]
- Pik3r6 (127694303): phosphoinositide-3-kinase regulatory subunit 5/6 [K21290]
